# Folate biosynthesis - Panicum hallii (Hall's panicgrass)
KEGG pathway phai00790
Organism: Panicum hallii (Hall's panicgrass) (Eukaryotes > Plants > Monocots > Grass family)
Derived from the reference map by orthology, which does not show that the pathway is active here.
Class: Metabolism > Metabolism of cofactors and vitamins

Tetrahydrofolate biosynthesis, GTP => THF (module M00126, complete in this genome)
Step 1: GTP => Formamidopyrimidine nucleoside triphosphate. GTP + H2O <=> Formamidopyrimidine nucleoside triphosphate (R00428, EC 3.5.4.16). Catalysed by GTP cyclohydrolase IA: 112899397.
Step 2: Formamidopyrimidine nucleoside triphosphate => 2,5-Diaminopyrimidine nucleoside triphosphate. Formamidopyrimidine nucleoside triphosphate + H2O <=> 2,5-Diaminopyrimidine nucleoside triphosphate + Formate (R05046, EC 3.5.4.16). Catalysed by GTP cyclohydrolase IA: 112899397.
Step 3: 2,5-Diaminopyrimidine nucleoside triphosphate <=> 2,5-Diamino-6-(5'-triphosphoryl-3',4'-trihydroxy-2'-oxopentyl)-amino-4-oxopyrimidine (R05048, EC 3.5.4.16). Catalysed by GTP cyclohydrolase IA: 112899397.
Step 4: 2,5-Diamino-6-(5'-triphosphoryl-3',4'-trihydroxy-2'-oxopentyl)-amino-4-oxopyrimidine => 7,8-Dihydroneopterin 3'-triphosphate. 7,8-Dihydroneopterin 3'-triphosphate + H2O <=> 2,5-Diamino-6-(5'-triphosphoryl-3',4'-trihydroxy-2'-oxopentyl)-amino-4-oxopyrimidine (R04639, EC 3.5.4.16). Catalysed by GTP cyclohydrolase IA: 112899397.
Step 5: 7,8-Dihydroneopterin 3'-triphosphate => Dihydroneopterin phosphate. Reaction R04638. No gene is listed for this step.
Step 6: Dihydroneopterin phosphate => 7,8-Dihydroneopterin. Reaction R04621. No gene is listed for this step.
- Alternative to steps 5-6: 7,8-Dihydroneopterin 3'-triphosphate => 7,8-Dihydroneopterin. 7,8-Dihydroneopterin 3'-triphosphate + 3 H2O <=> 7,8-Dihydroneopterin + 3 Orthophosphate (R04620, EC 3.1.3.1). Catalysed by alkaline phosphatase D: 112890045.
Step 7: 7,8-Dihydroneopterin => 6-(Hydroxymethyl)-7,8-dihydropterin. 7,8-Dihydroneopterin <=> Glycolaldehyde + 6-(Hydroxymethyl)-7,8-dihydropterin (R03504, EC 4.1.2.25). Catalysed by 7,8-dihydroneopterin aldolase/epimerase/oxygenase: 112882041, 112897079.
Step 8: 6-(Hydroxymethyl)-7,8-dihydropterin => 6-Hydroxymethyl-7,8-dihydropterin diphosphate. ATP + 6-(Hydroxymethyl)-7,8-dihydropterin <=> AMP + 6-Hydroxymethyl-7,8-dihydropterin diphosphate (R03503, EC 2.7.6.3). Catalysed by 2-amino-4-hydroxy-6-hydroxymethyldihydropteridine diphosphokinase / dihydropteroate synthase: 112895187.
Step 9: From the product of step 7: 6-(Hydroxymethyl)-7,8-dihydropterin => Dihydropteroate. 6-(Hydroxymethyl)-7,8-dihydropterin + 4-Aminobenzoate <=> Dihydropteroate + H2O (R03066, EC 2.5.1.15). Catalysed by 2-amino-4-hydroxy-6-hydroxymethyldihydropteridine diphosphokinase / dihydropteroate synthase: 112895187.
Step 10: From the product of step 8: 6-Hydroxymethyl-7,8-dihydropterin diphosphate => Dihydropteroate. 6-Hydroxymethyl-7,8-dihydropterin diphosphate + 4-Aminobenzoate <=> Diphosphate + Dihydropteroate (R03067, EC 2.5.1.15). Catalysed by 2-amino-4-hydroxy-6-hydroxymethyldihydropteridine diphosphokinase / dihydropteroate synthase: 112895187.
Step 11: Dihydropteroate => Dihydrofolate. ATP + Dihydropteroate + L-Glutamate <=> ADP + Orthophosphate + Dihydrofolate (R02237, EC 6.3.2.12, 6.3.2.17). Catalysed by folylpolyglutamate synthase: 112875648, 112876300; dihydrofolate synthase: 112879511.
Step 12: Dihydrofolate <=> Tetrahydrofolate. Tetrahydrofolate + NAD+ <=> Dihydrofolate + NADH + H+ (R00936, EC 1.5.1.3). Catalysed by dihydrofolate reductase / thymidylate synthase: 112902480. Alternatively: Tetrahydrofolate + NADP+ <=> Dihydrofolate + NADPH + H+ (R00939, EC 1.5.1.3). Catalysed by dihydrofolate reductase / thymidylate synthase: 112902480.

Molybdenum cofactor biosynthesis, GTP => molybdenum cofactor (module M00880, complete in this genome)
Step 1: GTP => (8S)-3',8-Cyclo-7,8-dihydroguanosine 5'-triphosphate. GTP + S-Adenosyl-L-methionine + Reduced acceptor <=> (8S)-3',8-Cyclo-7,8-dihydroguanosine 5'-triphosphate + 5'-Deoxyadenosine + L-Methionine + Acceptor (R09394, EC 4.1.99.22). Catalysed by GTP 3',8-cyclase: 112897048.
Step 2: (8S)-3',8-Cyclo-7,8-dihydroguanosine 5'-triphosphate => Precursor Z. (8S)-3',8-Cyclo-7,8-dihydroguanosine 5'-triphosphate + H2O <=> Precursor Z + Diphosphate (R11372, EC 4.6.1.17). Catalysed by cyclic pyranopterin monophosphate synthase: 112893360, 112898953.
Step 3: Precursor Z => Molybdopterin. Precursor Z + 2 Thiocarboxy-[sulfur-carrier protein] <=> Molybdopterin + 2 Sulfur-carrier protein (R09395, EC 2.8.1.12). Catalysed by molybdopterin synthase catalytic subunit: 112880928.
Step 4: Molybdopterin => Adenylated molybdopterin. ATP + Molybdopterin <=> Diphosphate + Adenylated molybdopterin (R09726, EC 2.7.7.75). Catalysed by gephyrin: 112899873.
Step 5: Adenylated molybdopterin => Molybdoenzyme molybdenum cofactor. Adenylated molybdopterin + Molybdate <=> Molybdoenzyme molybdenum cofactor + AMP + H2O (R09735, EC 2.10.1.1). Catalysed by gephyrin: 112899873.

Further reactions
- GTP => 2,5-Diamino-6-(5-phospho-D-ribosylamino)pyrimidin-4(3H)-one. GTP + 4 H2O <=> Formate + 2,5-Diamino-6-(5-phospho-D-ribosylamino)pyrimidin-4(3H)-one + 2 Orthophosphate (R00425, EC 3.5.4.25). Catalysed by 3,4-dihydroxy 2-butanone 4-phosphate synthase / GTP cyclohydrolase II: 112885853, 112892268, 112897411.
- 7,8-Dihydroneopterin => 7,8-Dihydroxanthopterin. 7,8-Dihydroneopterin + Oxygen <=> 7,8-Dihydroxanthopterin + Formate + Glycolaldehyde (R11037, EC 1.13.11.81). Catalysed by 7,8-dihydroneopterin aldolase/epimerase/oxygenase: 112882041, 112897079.
- 7,8-Dihydroneopterin <=> 7,8-Dihydromonapterin (R11073, EC 5.1.99.8). Catalysed by 7,8-dihydroneopterin aldolase/epimerase/oxygenase: 112882041, 112897079.
- Dihydrofolate <=> Folate. Dihydrofolate + NAD+ <=> Folate + NADH + H+ (R02235, EC 1.5.1.3). Catalysed by dihydrofolate reductase / thymidylate synthase: 112902480.
- Folate => Tetrahydrofolate. Tetrahydrofolate + 2 NAD+ <=> Folate + 2 NADH + 2 H+ (R00937, EC 1.5.1.3). Catalysed by dihydrofolate reductase / thymidylate synthase: 112902480.
- Tetrahydrofolate <=> THF-L-glutamate. ATP + Tetrahydrofolate + L-Glutamate <=> ADP + Orthophosphate + THF-L-glutamate (R00942, EC 6.3.2.17). Catalysed by folylpolyglutamate synthase: 112875648, 112876300.
- Folate => Tetrahydrofolate. Tetrahydrofolate + 2 NADP+ <=> Folate + 2 NADPH + 2 H+ (R00940, EC 1.5.1.3). Catalysed by dihydrofolate reductase / thymidylate synthase: 112902480.
- Dihydrofolate <=> Folate. Dihydrofolate + NADP+ <=> Folate + NADPH + H+ (R02236, EC 1.5.1.3). Catalysed by dihydrofolate reductase / thymidylate synthase: 112902480.
- 6-Pyruvoyltetrahydropterin => 6-Lactoyl-5,6,7,8-tetrahydropterin. 6-Lactoyl-5,6,7,8-tetrahydropterin + NADP+ <=> 6-Pyruvoyltetrahydropterin + NADPH + H+ (R04285, EC 1.1.1.184). Catalysed by carbonyl reductase 1: 112872816, 112891648, 112900010.
- 4a-Hydroxytetrahydrobiopterin => Dihydrobiopterin. 4a-Hydroxytetrahydrobiopterin <=> Dihydrobiopterin + H2O (R04734, EC 4.2.1.96). Catalysed by 4a-hydroxytetrahydrobiopterin dehydratase: 112892137.
- Sepiapterin => 7,8-Dihydrobiopterin. 7,8-Dihydrobiopterin + NADP+ <=> Sepiapterin + NADPH + H+ (R02975, EC 1.1.1.184). Catalysed by carbonyl reductase 1: 112872816, 112891648, 112900010.
- Molybdoenzyme molybdenum cofactor => Thio-molybdenum cofactor. Molybdoenzyme molybdenum cofactor + L-Cysteine + Reduced acceptor + H+ <=> Thio-molybdenum cofactor + L-Alanine + H2O + Acceptor (R11583, EC 2.8.1.9). Catalysed by molybdenum cofactor sulfurtransferase: 112888995.
- Chorismate => 4-Amino-4-deoxychorismate. Chorismate + L-Glutamine <=> 4-Amino-4-deoxychorismate + L-Glutamate (R01716, EC 2.6.1.85). Catalysed by para-aminobenzoate synthetase: 112889646.
- 4-Amino-4-deoxychorismate => 4-Aminobenzoate. 4-Amino-4-deoxychorismate <=> 4-Aminobenzoate + Pyruvate (R05553, EC 4.1.3.38). Catalysed by 4-amino-4-deoxychorismate lyase: 112876022, 112886298, 112893696.
- THF-polyglutamate <=> THF-polyglutamate. ATP + THF-polyglutamate(n) + L-Glutamate <=> ADP + Orthophosphate + THF-polyglutamate(n+1) (R04241, EC 6.3.2.17). Catalysed by folylpolyglutamate synthase: 112875648, 112876300.
- THF-polyglutamate => Tetrahydrofolate. THF-polyglutamate + (n-1) H2O <=> Tetrahydrofolate + (n-1) L-Glutamate (R04242, EC 3.4.19.9). Catalysed by gamma-glutamyl hydrolase: 112886673.

Modules complete in this genome
- Tetrahydrofolate biosynthesis, GTP => THF (M00126)
- Molybdenum cofactor biosynthesis, GTP => molybdenum cofactor (M00880)
